Glycine, serine, alanine, and threonine metabolism in Anaerotignum lactatifermentans DSM 14214
Subsystem of AGORA2 Anaerotignum lactatifermentans DSM 14214, a genome-scale metabolic model of Anaerotignum lactatifermentans DSM 14214, version 2.01. It holds 13 reactions and 12 genes.

1. aspartate kinase, irreversible
   L-aspartate + ATP => 4-Phospho-L-aspartate + ADP  (cytosol)
   Genes: BUB35_RS05550

2. aspartate-semialdehyde dehydrogenase, EC 1.2.1.11
   L-Aspartate 4-semialdehyde + NADP+ + phosphate <=> 4-Phospho-L-aspartate + H+ + NADPH  (cytosol)
   Genes: BUB35_RS10820

3. Glycine Hydroxymethyltransferase, Reversible, EC 2.1.2.1
   L-serine + 5,6,7,8-Tetrahydrofolate <=> Glycine + H2O + 5,10-Methylenetetrahydrofolate  (cytosol)
   Genes: BUB35_RS11940

4. homoserine dehydrogenase (NADH), EC 1.1.1.3
   L-homoserine + NAD+ <=> L-Aspartate 4-semialdehyde + H+ + NADH  (cytosol)
   Genes: BUB35_RS13815

5. homoserine dehydrogenase (NADPH), EC 1.1.1.3
   L-homoserine + NADP+ <=> L-Aspartate 4-semialdehyde + H+ + NADPH  (cytosol)
   Genes: BUB35_RS13815

6. homoserine kinase, EC 2.7.1.39
   ATP + L-homoserine => ADP + H+ + O-phosphonato-L-homoserine(2-)  (cytosol)
   Genes: BUB35_RS05555

7. Threonine Synthase, EC 4.2.3.1
   H2O + O-phosphonato-L-homoserine(2-) => phosphate + L-threonine  (cytosol)
   Genes: BUB35_RS14575

8. Threonine aldolase
   L-threonine => Acetaldehyde + Glycine  (cytosol)
   Genes: BUB35_RS00705 or BUB35_RS07910

9. L-Threonine Deaminase, EC 4.3.1.19
   L-threonine => 2-Oxobutanoate + Ammonium  (cytosol)
   Genes: BUB35_RS15535

10. 2-Oxobutanoate Dehydrogenase, Cytosolic
   2-Oxobutanoate + CoA + NAD+ => CO2 + NADH + Propanoyl-CoA  (cytosol)

11. 3-Phospho-D-glycerateNAD+ 2-oxidoreductase, EC 1.1.1.95
   3-Phospho-D-glycerate + NAD+ <=> 3-phosphonatooxypyruvate(3-) + H+ + NADH  (cytosol)
   Genes: BUB35_RS02785

12. Phosphoserine Transaminase, EC 2.6.1.52
   3-phosphonatooxypyruvate(3-) + L-glutamate => 2-Oxoglutarate + O-Phospho-L-serine  (cytosol)
   Genes: BUB35_RS02790

13. d_Serine deaminase, EC 4.3.1.18
   D-serine => Ammonium + Pyruvate  (cytosol)
   Genes: BUB35_RS13200

Genes: BUB35_RS10820, BUB35_RS05550, BUB35_RS11940, BUB35_RS13815, BUB35_RS05555, BUB35_RS02785, BUB35_RS02790, BUB35_RS13200, BUB35_RS00705, BUB35_RS07910, BUB35_RS15535, BUB35_RS14575